Zfp36
Organism: Mus musculus (translated from human by orthology)
Identifier: P22893
Protein name: mRNA decay activator protein ZFP36

Regulation collected from pathway and interaction resources:
Mapkapk2 (MAP kinase-activated protein kinase 2) inhibits (majority of sources) or activates Zfp36 [HINT, HPRD, HPRD-phos, KEGG-MEDICUS, PhosphoPoint, PhosphoSite, REACH, RLIMS-P, Reactome, SIGNOR, SPIKE, Sparser, dbPTM, iPTMnet, phosphoELM; PMID 14688255, 18326031, 18669648, 15535838, 16508015, 19416727, 19542371, 20595389, 21776382, 22428854, 23028406, 23272005, 23602935, 24705157, 25535763, 26926077, 27220464, 27597652, 27708140, 28659609, 29444957, 33987205, 34090459, 20599781, 15014438]
Mapk1 (Mitogen-activated protein kinase 1) activates Zfp36 [HPRD, HPRD-phos, PhosphoPoint, PhosphoSite, SIGNOR, Wang, phosphoELM; PMID 7768935, 95286626, 16262601]
Mapk14 (Mitogen-activated protein kinase 14) activates (majority of sources) or inhibits Zfp36 [NetworKIN, SIGNOR, SPIKE; PMID 17570479, 25815583, 20599781]
Map3k1 activates Zfp36 [SignaLink3; PMID 21921033]
Mapk3 (Mitogen-activated protein kinase 3) activates Zfp36 [NetworKIN, Wang; PMID 17570479]
Myc (Myc proto-oncogene protein) inhibits Zfp36 [SPIKE; PMID 17093053]
Traf2 (TNF receptor-associated factor 2) activates Zfp36 [SignaLink3; PMID 21921033]
Signalling regulators without a cited paper, each activates Zfp36: Bub1, Clk2, Dyrk2, Rps6ka2 [PhosphoNetworks, Wang]
Ar (Androgen receptor) regulates transcription of Zfp36 [HTRIdb; PMID 20610535]
Creb1 (Cyclic AMP-responsive element-binding protein 1) induces transcription of Zfp36 [TFactS; PMID 14973073]
Elk1 (ETS domain-containing protein Elk-1) induces transcription of Zfp36 [ExTRI, NTNU.Curated, TRRUST, DoRothEA confidence D; PMID 22433566]
Myc (Myc proto-oncogene protein) induces transcription of Zfp36 [ARACNe-GTEx, HTRI, HTRIdb, DoRothEA confidence D; PMID 12695333]
Nr1i2 (Nuclear receptor subfamily 1 group I member 2) induces transcription of Zfp36 [HTRI, HTRIdb, DoRothEA confidence D; PMID 19129222]
Smad3 (SMAD family member 3) induces transcription of Zfp36 [RegNetwork, TFactS, TRED, TRRUST, DoRothEA confidence A; PMID 12754205]
Smad4 (SMAD family member 4) induces transcription of Zfp36 [RegNetwork, TFactS, TRED, TRRUST, DoRothEA confidence A; PMID 12754205]
Phosphorylation at Ser52 by Mapkapk2 [HPRD, KEA, PhosphoSite, REACH, RLIMS-P, Reactome, SIGNOR, Sparser, dbPTM; PMID 14688255, 15535838, 19416727, 19542371, 20595389, 21776382, 22428854, 23028406, 23272005, 23602935, 24705157, 25535763, 26926077, 27597652, 27708140, 28659609, 29444957, 33987205, 34090459, 15014438]; Mapkapk3 [PhosphoSite]
Phosphorylation at Ser58 by Mapkapk2 [PhosphoSite, SIGNOR; PMID 14688255]
Phosphorylation at Thr84 by Mapkapk2 [PhosphoSite]
Phosphorylation at Ser85 by Mapkapk2 [PhosphoSite]
Phosphorylation at Ser105 by Mapkapk2 [PhosphoSite, SIGNOR; PMID 14688255]
Phosphorylation at Ser176 by Mapkapk2 [PhosphoSite, SIGNOR; PMID 14688255]
Phosphorylation at Ser178 by Mapkapk2 [HPRD, KEA, PhosphoSite, REACH, RLIMS-P, Reactome, SIGNOR, Sparser, dbPTM; PMID 14688255, 18669648, 16508015, 19416727, 19542371, 20595389, 21776382, 23272005, 24705157, 26926077, 27220464, 29444957, 33987205, 34090459, 15014438]; Mapkapk3 [PhosphoSite]
Phosphorylation at Ser220 by Mapk1 [HPRD, KEA, PhosphoSite, SIGNOR; PMID 7768935, 95286626, 16262601]
Phosphorylation at Thr249 by Mapkapk2 [PhosphoSite]
Phosphorylation at Thr250 by Mapkapk2 [PhosphoSite]
Phosphorylation at Ser264 by Mapkapk2 [PhosphoSite]
Phosphorylation at Ser266 by Mapkapk2 [PhosphoSite]
Phosphorylation at Ser316 by Mapkapk2 [PhosphoSite, REACH, Sparser; PMID 34090459]; Rps6ka1 [PhosphoSite]
Binding partners, no direction known: Ccdc85b [HPRD, SPIKE; PMID 16189514]; Cnot1 [DIP, HINT, IntAct; PMID 23644599]; Edc3 [HPRD, SPIKE; PMID 16364915, 17145710]; Exosc8 [HPRD, SPIKE; PMID 15231747, 17145710]; Nup214 [HPRD, Lit-BM-17; PMID 14766228]; Sfn [HPRD, SPIKE; PMID 11886850, 16189514]; Sh3kbp1 [ELM, Lit-BM-17; PMID 20221403]; Upf2 [HPRD, SPIKE; PMID 15231747]; Xrn1 [HINT, HPRD, Lit-BM-17; PMID 21964062, 15231747]; Ywhab [HINT, HPRD, SPIKE; PMID 14688255, 17170118, 11886850, 16189514]; Ywhag [HPRD, SPIKE; PMID 11886850, 16189514]; Ywhah [HPRD, Lit-BM-17; PMID 11886850]